Acetyl-CoA biosynthesis in Trinickia symbiotica

Class: Metabolic intermediate biosynthesis. Proteins placed by automatic annotation (unreviewed entries).

Sub-pathway: acetyl-CoA from acetate
Step 1 of 2: acetate kinase (EC 2.7.2.1). Genes: ackA (C0Z20_11330, A0A2N7X559)
  acetate + ATP = acetyl phosphate + ADP [RHEA:11352]
